Ascorbate and aldarate metabolism - Aurantimicrobium sp. MWH-Uga1
KEGG pathway auw00053
Organism: Aurantimicrobium sp. MWH-Uga1 (Prokaryotes > Bacteria > Actinomycetota > Aurantimicrobium)
Genes are placed on KEGG's reference pathway by orthology. The organism may not use every step.
Class: Metabolism > Carbohydrate metabolism

## Reactions
* UDP-glucose => UDP-glucuronate. UDP-glucose + H2O + 2 NAD+ <=> UDP-glucuronate + 2 NADH + 2 H+ (R00286, EC 1.1.1.22). Catalysed by UDPglucose 6-dehydrogenase: tuaD (AURUGA1_01346).
* D-Glucuronolactone <=> D-Glucarate. D-Glucuronolactone + NAD+ + 2 H2O <=> D-Glucarate + NADH + H+ (R02957, EC 1.2.1.3). Catalysed by aldehyde dehydrogenase (NAD+): geoB (AURUGA1_00410), alkH (AURUGA1_00544), aldA (AURUGA1_01365).
* 2,5-Dioxopentanoate <=> 2-Oxoglutarate. 2,5-Dioxopentanoate + NADP+ + H2O <=> 2-Oxoglutarate + NADPH + H+ (R00264, EC 1.2.1.3). Catalysed by aldehyde dehydrogenase (NAD+): geoB, alkH, aldA.
